Chromatin organisation > histone chaperone activities > HIRA histone chaperone complex > component CABIN1
Capsicum annuum, MapMan bin assignment (PLAZA 5.0)

Identifier: 12.2.3.3
Parent bin: Chromatin organisation > histone chaperone activities > HIRA histone chaperone complex

Genes assigned to this bin (1):
- CAN.G9.6
